GMP biosynthesis in Amycolatopsis xylanica

Class: Purine metabolism. Proteins placed by automatic annotation (unreviewed entries).

Sub-pathway: GMP from XMP (L-Gln route)
Step 1 of 1: GMP synthase (glutamine-hydrolyzing) (EC 6.3.5.2). Genes: guaA (SAMN05421504_106305, A0A1H3LR50)
  XMP + L-glutamine + ATP + H2O = GMP + L-glutamate + AMP + diphosphate + 2 H(+) [RHEA:11680]
